Organism: Spirodela polyrhiza
Source: MapMan bin assignment (PLAZA 5.0)

Genes assigned to this bin (2):
- Spipo4G0034700
- Spipo10G0019500

MapMan bin: Protein biosynthesis > aminoacyl-tRNA synthetase activities > glutamate-tRNA ligase
Identifier: 17.2.7
Parent bin: Protein biosynthesis > aminoacyl-tRNA synthetase activities
